Multi-process regulation > phosphatidylinositol and inositol phosphate system > biosynthesis > phosphatidylinositol kinase activities > phosphatidylinositol 3-kinase (VPS34)
Marchantia polymorpha, MapMan bin assignment (MapMan store resource 538)

Identifier: 27.6.1.4.1
Parent bin: Multi-process regulation > phosphatidylinositol and inositol phosphate system > biosynthesis > phosphatidylinositol kinase activities

Genes assigned to this bin (1):
- mapoly0003s0185
